Organism: Brucella tritici. Proteins placed by automatic annotation (unreviewed entries).

Sub-pathway: CO(2) and NH(3) from urea (urease route)
Step 1 of 1: urease (EC 3.5.1.5). Genes: ureA (F9K91_11120, A0A6L3YTC5), ureB (F9K91_04805, A0A6N6QKQ6), ureB (F9K91_11115, A0A7V7VXC0), ureA (F9K91_04795, A0A7V8B2I3), ureC (F9K91_11110, A0A7X6JAD2), ureC (F9K91_04810, A0A833CPE8)
  urea + 2 H2O + H(+) = hydrogencarbonate + 2 NH4(+) [RHEA:20557]

Pathway: urea degradation (nitrogen metabolism) in Brucella tritici.
